L-lysine degradation via saccharopine pathway in Ehrlichia ruminantium

Class: Amino-acid degradation. Proteins placed by automatic annotation (unreviewed entries).

Sub-pathway: glutaryl-CoA from L-lysine
Step 6 of 6: dihydrolipoyllysine-residue succinyltransferase (EC 2.3.1.61). Genes: Q93FT9
  N(6)-[(R)-dihydrolipoyl]-L-lysyl-[protein] + succinyl-CoA = N(6)-[(R)-S(8)-succinyldihydrolipoyl]-L-lysyl-[protein] + CoA [RHEA:15213]
